Aromatic amino acid biosynthesis in Geothrix oryzae Red222

Genome GCF_030295385.1 (Acidobacteriota); 18 of 23 orthologous groups present.

- AroGA, 3-deoxy-D-arabino-heptulosonate 7-phosphate (DAHP) synthase (COG2876; EC 2.5.1.54): QUD34_RS09765 (WP_286353510.1, 343 aa)
- AroG1, 3-deoxy-D-arabino-heptulosonate 7-phosphate (DAHP) synthase (COG0722; EC 2.5.1.54): QUD34_RS12295 (WP_286354003.1, 357 aa)
- AroG2, 3-deoxy-D-arabino-heptulosonate 7-phosphate (DAHP) synthase (COG3200; EC 2.5.1.54): QUD34_RS14230 (WP_286354360.1, 442 aa)
- AroB, 3-dehydroquinate synthetase (COG0337; EC 4.2.3.4): QUD34_RS10170 (WP_286353590.1, 354 aa)
- AroD, 3-dehydroquinate dehydratase (COG0710; EC 4.2.1.10): QUD34_RS05490 (WP_286355593.1, 455 aa)
- AroE, Shikimate 5-dehydrogenase (COG0169; EC 1.1.1.25): QUD34_RS05490 (WP_286355593.1, 455 aa)
- AroK, Shikimate kinase (COG0703; EC 2.7.1.71): QUD34_RS10185 (WP_286353593.1, 382 aa)
- AroA, 5-enolpyruvylshikimate-3-phosphate synthase (COG0128; EC 2.5.1.19): QUD34_RS14525 (WP_286354412.1, 427 aa)
- AroC, Chorismate synthase (COG0082; EC 4.2.3.5): QUD34_RS08680 (WP_286353298.1, 376 aa)
- PheA, Chorismate mutase (COG1605; EC 5.4.99.5): QUD34_RS01625 (WP_286354844.1, 365 aa), QUD34_RS13565 (WP_309568519.1, 184 aa)
- PheA2, Prephenate dehydratase (COG0077; EC 4.2.1.51): QUD34_RS01625 (WP_286354844.1, 365 aa)
- TrpE, Anthranilate/para-aminobenzoate synthases component I (COG0147): QUD34_RS07735 (WP_286353113.1, 461 aa), QUD34_RS08250 (WP_286353212.1, 431 aa)
- PabA, Anthranilate/para-aminobenzoate synthase component II (glutamine amidotransferase) (COG0512): QUD34_RS07730 (WP_286353112.1, 191 aa)
- TrpD, Anthranilate phosphoribosyltransferase glycosyltransferase domain (COG0547; EC 2.4.2.18): QUD34_RS07725 (WP_286353111.1, 352 aa)
- TrpF, Phosphoribosylanthranilate isomerase (COG0135; EC 5.3.1.24): QUD34_RS07715 (WP_286353109.1, 206 aa)
- TrpC, Indole-3-glycerol phosphate synthase (COG0134; EC 4.1.1.48): QUD34_RS00395 (WP_286354604.1, 484 aa), QUD34_RS07720 (WP_286353110.1, 277 aa)
- TrpA, Tryptophan synthase alpha chain (COG0159; EC 4.2.1.20): QUD34_RS07705 (WP_286353107.1, 250 aa)
- TrpB, Tryptophan synthase beta chain (COG0133; EC 4.2.1.20): QUD34_RS07710 (WP_286353108.1, 394 aa)
Not found in this genome: AroQ (COG0757), AroK2 (COG1685), AroH (COG4401), TyrA (COG0287), TrpB2 (COG1350)
